Pentose and glucuronate interconversions - Scrofimicrobium appendicitidis
KEGG pathway sapp00040
Organism: Scrofimicrobium appendicitidis (Prokaryotes > Bacteria > Actinomycetota > Scrofimicrobium)
Genes are placed on KEGG's reference pathway by orthology. The organism may not use every step.
Only part of this genome's gene assignments is listed here.
Class: Metabolism > Carbohydrate metabolism

Reactions:
  beta-D-Glucuronoside => D-Glucuronate. H2O + beta-D-Glucuronoside <=> D-Glucuronate + Alcohol (R01478, EC 3.2.1.31). Catalysed by beta-glucuronidase: uidA (SAC06_06205).
  D-Xylulose <=> D-Xylulose 5-phosphate. ATP + D-Xylulose <=> ADP + D-Xylulose 5-phosphate (R01639, EC 2.7.1.17). Catalysed by xylulokinase: xylB (SAC06_03895), xylB (SAC06_07720).
  D-Glucuronate <=> D-Fructuronate (R01482, EC 5.3.1.12). Catalysed by glucuronate isomerase: uxaC (SAC06_06180).
  D-Galacturonate <=> D-Tagaturonate (R01983, EC 5.3.1.12). Catalysed by glucuronate isomerase: uxaC.
  D-Xylose <=> D-Xylulose (R01432, EC 5.3.1.5). Catalysed by xylose isomerase: xylA (SAC06_07725).
  D-Ribulose 5-phosphate <=> D-Xylulose 5-phosphate (R01529, EC 5.1.3.1). Catalysed by ribulose-phosphate 3-epimerase: rpe (SAC06_05695).
  L-Arabinose <=> L-Ribulose (R01761, EC 5.3.1.4). Catalysed by L-arabinose isomerase: araA (SAC06_03630).
